A KEGG organism pathway
Organism: Lingula anatina (Eukaryotes > Animals > other Protostomes > Brachiopoda)
The steps and any description are KEGG's general ones. This genome's genes are matched to them by orthology.

## Reactions
* Malonyl-[acp] methyl ester => 3-Ketoglutaryl-[acp] methyl ester. Malonyl-[acp] methyl ester + Malonyl-[acyl-carrier protein] <=> 3-Ketoglutaryl-[acp] methyl ester + CO2 + Acyl-carrier protein (R10115, EC 2.3.1.179). Catalysed by 3-oxoacyl-[acyl-carrier-protein] synthase II: 106170209, 106170215.
* Glutaryl-[acp] methyl ester => 3-Ketopimeloyl-[acp] methyl ester. Glutaryl-[acp] methyl ester + Malonyl-[acyl-carrier protein] <=> 3-Ketopimeloyl-[acp] methyl ester + CO2 + Acyl-carrier protein (R10119, EC 2.3.1.179). Catalysed by 3-oxoacyl-[acyl-carrier-protein] synthase II: 106170209, 106170215.
* Biotin => Biotinyl-5'-AMP. ATP + Biotin <=> Diphosphate + Biotinyl-5'-AMP (R01074, EC 6.3.4.10, 6.3.4.11, 6.3.4.15, 6.3.4.9). Catalysed by biotin---protein ligase: LOC106176354 (106176354).
* Biotinyl-5'-AMP => Holo-[carboxylase]. Biotinyl-5'-AMP + Apo-[carboxylase] <=> AMP + Holo-[carboxylase] (R05145, EC 6.3.4.10, 6.3.4.11, 6.3.4.15, 6.3.4.9). Catalysed by biotin---protein ligase: LOC106176354.

This pathway is Biotin metabolism - Lingula anatina.
KEGG pathway lak00780
Class: Metabolism > Metabolism of cofactors and vitamins
